Pathway: Cysteine and methionine metabolism - Chromobacterium haemolyticum
KEGG pathway chae00270
Organism: Chromobacterium haemolyticum (Prokaryotes > Bacteria > Betaproteobacteria > Chromobacterium)
Projected from a reference pathway through KEGG orthologs, so not all of it need apply to this organism.
Class: Metabolism > Amino acid metabolism

[Methionine degradation (module M00035, complete in this genome)]
1. L-Methionine => S-Adenosyl-L-methionine. Orthophosphate + Diphosphate + S-Adenosyl-L-methionine <=> ATP + L-Methionine + H2O (R00177, EC 2.5.1.6). Catalysed by S-adenosylmethionine synthetase: metK (CH06BL_36390).
2. S-Adenosyl-L-methionine => S-Adenosyl-L-homocysteine. S-Adenosyl-L-methionine + DNA cytosine <=> S-Adenosyl-L-homocysteine + 5-Methylcytosine in DNA (R04858, EC 2.1.1.37). Catalysed by DNA (cytosine-5)-methyltransferase 1: CH06BL_00050, CH06BL_21450.
3. S-Adenosyl-L-homocysteine => L-Homocysteine. S-Adenosyl-L-homocysteine + H2O <=> Adenosine + L-Homocysteine (R00192, EC 3.13.2.1). Catalysed by adenosylhomocysteinase: ahcY (CH06BL_36370).
4. L-Serine + L-Homocysteine => L-Cystathionine. L-Serine + L-Homocysteine <=> L-Cystathionine + H2O (R01290, EC 4.2.1.22). Catalysed by cystathionine beta-synthase: uptG (CH06BL_11240).

[Cysteine biosynthesis, serine => cysteine (module M00021, complete in this genome)]
1. L-Serine <=> O-Acetyl-L-serine. L-Serine + Acetyl-CoA <=> O-Acetyl-L-serine + CoA (R00586, EC 2.3.1.30). Catalysed by serine O-acetyltransferase: CH06BL_01860.
2. O-Acetyl-L-serine + Hydrogen sulfide => L-Cysteine. O-Acetyl-L-serine + Hydrogen sulfide <=> L-Cysteine + Acetate (R00897, EC 2.5.1.47). Catalysed by cysteine synthase: CH06BL_04990, cysK (CH06BL_08670).

[Methionine biosynthesis, aspartate => homoserine => methionine (module M00017, partly present)]
1. L-Aspartate => 4-Phospho-L-aspartate. ATP + L-Aspartate <=> ADP + 4-Phospho-L-aspartate (R00480, EC 2.7.2.4). Catalysed by aspartate kinase: lysC (CH06BL_37440).
2. 4-Phospho-L-aspartate => L-Aspartate 4-semialdehyde. L-Aspartate 4-semialdehyde + Orthophosphate + NADP+ <=> 4-Phospho-L-aspartate + NADPH + H+ (R02291, EC 1.2.1.11). Catalysed by aspartate-semialdehyde dehydrogenase: asd (CH06BL_17340), asd (CH06BL_17350).
3. L-Aspartate 4-semialdehyde <=> L-Homoserine. L-Homoserine + NAD+ <=> L-Aspartate 4-semialdehyde + NADH + H+ (R01773, EC 1.1.1.3). Catalysed by homoserine dehydrogenase: hom (CH06BL_38320). Alternatively: L-Homoserine + NADP+ <=> L-Aspartate 4-semialdehyde + NADPH + H+ (R01775, EC 1.1.1.3). Catalysed by homoserine dehydrogenase: hom.
4. L-Homoserine <=> O-Succinyl-L-homoserine. Succinyl-CoA + L-Homoserine <=> CoA + O-Succinyl-L-homoserine (R01777, EC 2.3.1.46). Catalysed by homoserine O-acetyltransferase/O-succinyltransferase: metX (CH06BL_41190).
5. O-Succinyl-L-homoserine => L-Cystathionine. Reaction R03260. No gene is listed for this step.
6. From the product of step 3: L-Homoserine => O-Phospho-L-homoserine. Reaction R01771. No gene is listed for this step.
7. O-Phospho-L-homoserine => L-Cystathionine. Reaction R13363. No gene is listed for this step.
8. L-Cystathionine => L-Homocysteine. Reaction R01286. No gene is listed for this step.
9. L-Homocysteine => L-Methionine. 5-Methyltetrahydrofolate + L-Homocysteine <=> Tetrahydrofolate + L-Methionine (R00946, EC 2.1.1.13). Catalysed by 5-methyltetrahydrofolate--homocysteine methyltransferase: metH (CH06BL_47340). Alternatively: 5-Methyltetrahydropteroyltri-L-glutamate + L-Homocysteine <=> Tetrahydropteroyltri-L-glutamate + L-Methionine (R04405, EC 2.1.1.14). Catalysed by 5-methyltetrahydropteroyltriglutamate--homocysteine methyltransferase: metE (CH06BL_34190).

[Further reactions]
* S-Adenosylmethioninamine => 5'-Methylthioadenosine. S-Adenosylmethioninamine + Putrescine <=> 5'-Methylthioadenosine + Spermidine (R01920, EC 2.5.1.16). Catalysed by spermidine synthase: speE (CH06BL_04710).
* 5'-Methylthioadenosine => 5-Methylthio-D-ribose. 5'-Methylthioadenosine + H2O <=> Adenine + 5-Methylthio-D-ribose (R01401, EC 3.2.2.9). Catalysed by adenosylhomocysteine nucleosidase: CH06BL_15710.
* 5'-Methylthioadenosine => S-Methyl-5-thio-D-ribose 1-phosphate. 5'-Methylthioadenosine + Orthophosphate <=> Adenine + S-Methyl-5-thio-D-ribose 1-phosphate (R01402, EC 2.4.2.28). Catalysed by purine-nucleoside/S-methyl-5'-thioadenosine phosphorylase / adenosine deaminase: CH06BL_25140.
* 4-Methylthio-2-oxobutanoic acid => L-Methionine. 4-Methylthio-2-oxobutanoic acid + L-Glutamate <=> L-Methionine + 2-Oxoglutarate (R07396, EC 2.6.1.57). Catalysed by aromatic-amino-acid transaminase: tyrB-2 (CH06BL_24750), tyrB (CH06BL_45630).
* S-Adenosyl-L-homocysteine => S-Ribosyl-L-homocysteine. S-Adenosyl-L-homocysteine + H2O <=> S-Ribosyl-L-homocysteine + Adenine (R00194, EC 3.2.2.9). Catalysed by adenosylhomocysteine nucleosidase: CH06BL_15710.
* L-Cystathionine <=> L-Cysteine. L-Cystathionine + H2O <=> L-Cysteine + Ammonia + 2-Oxobutanoate (R01001, EC 4.4.1.1). Catalysed by cystathionine gamma-lyase: metB (CH06BL_11250).
* Methanethiol => L-Methionine. O-Acetyl-L-homoserine + Methanethiol <=> L-Methionine + Acetate (R00651, EC 2.5.1.49). Catalysed by O-acetylhomoserine (thiol)-lyase: metY (CH06BL_10910).
* 5'-Methylthioadenosine => 5'-S-Methyl-5'-thioinosine. 5'-Methylthioadenosine + H2O <=> 5'-S-Methyl-5'-thioinosine + Ammonia (R09660, EC 3.5.4.31). Catalysed by 5-methylthioadenosine/S-adenosylhomocysteine deaminase: CH06BL_07180.
* 5'-S-Methyl-5'-thioinosine => S-Methyl-5-thio-D-ribose 1-phosphate. 5'-S-Methyl-5'-thioinosine + Orthophosphate <=> Hypoxanthine + S-Methyl-5-thio-D-ribose 1-phosphate (R09668, EC 2.4.2.44). Catalysed by 5'-methylthioinosine phosphorylase: CH06BL_37260.
* S-Adenosyl-L-methionine => N-Acyl-L-homoserine lactone + 5'-Methylthioadenosine. Acyl-[acyl-carrier protein] + S-Adenosyl-L-methionine <=> Acyl-carrier protein + 5'-Methylthioadenosine + N-Acyl-L-homoserine lactone (R08940, EC 2.3.1.184). Catalysed by acyl homoserine lactone synthase: CH06BL_45350; acyl homoserine lactone synthase: CH06BL_04480.
* S-Inosyl-L-homocysteine => S-Adenosyl-L-homocysteine. S-Adenosyl-L-homocysteine + H2O <=> S-Inosyl-L-homocysteine + Ammonia (R00193, EC 3.5.4.28). Catalysed by 5-methylthioadenosine/S-adenosylhomocysteine deaminase: CH06BL_07180.
* L-Homoserine => O-Acetyl-L-homoserine. Acetyl-CoA + L-Homoserine <=> CoA + O-Acetyl-L-homoserine (R01776, EC 2.3.1.31). Catalysed by homoserine O-acetyltransferase/O-succinyltransferase: metX.
* O-Acetyl-L-homoserine => L-Homocysteine. O-Acetyl-L-homoserine + Hydrogen sulfide <=> L-Homocysteine + Acetate (R01287, EC 2.5.1.49). Catalysed by O-acetylhomoserine (thiol)-lyase: metY.
* O-Acetyl-L-homoserine => L-Homocysteine. O-Acetyl-L-homoserine + Thiosulfate + Thioredoxin + H+ <=> L-Homocysteine + Sulfite + Thioredoxin disulfide + Acetate (R02026). Catalysed by O-acetylhomoserine (thiol)-lyase: metY.
* 2-Oxobutanoate <=> (S)-2-Aminobutanoate. (S)-2-Aminobutanoate + 2-Oxoglutarate <=> 2-Oxobutanoate + L-Glutamate (R10991, EC 2.6.1.42). Catalysed by branched-chain amino acid aminotransferase: ilvE (CH06BL_17670).
* (S)-2-Aminobutanoate => gamma-L-Glutamyl-L-2-aminobutyrate. ATP + L-Glutamate + (S)-2-Aminobutanoate <=> ADP + Orthophosphate + gamma-L-Glutamyl-L-2-aminobutyrate (R10993, EC 6.3.2.2). Catalysed by glutamate---cysteine ligase: gshA (CH06BL_02950).
* gamma-L-Glutamyl-L-2-aminobutyrate => Ophthalmate. ATP + gamma-L-Glutamyl-L-2-aminobutyrate + Glycine <=> ADP + Orthophosphate + Ophthalmate (R10994, EC 6.3.2.3). Catalysed by glutathione synthase: gshB (CH06BL_02970).
* O-Succinyl-L-homoserine => L-Homocysteine. O-Succinyl-L-homoserine + Hydrogen sulfide <=> L-Homocysteine + Succinate (R01288, EC 2.5.1.-). Catalysed by O-succinylhomoserine sulfhydrylase: metZ (CH06BL_24300).
* L-Cysteine <=> Pyruvate. L-Cysteine + H2O <=> Hydrogen sulfide + Pyruvate + Ammonia (R00782, EC 4.4.1.1). Catalysed by cystathionine gamma-lyase: metB.
* L-Cysteine => 3-Sulfino-L-alanine. L-Cysteine + Oxygen <=> 3-Sulfino-L-alanine (R00893, EC 1.13.11.20). Catalysed by cysteine dioxygenase: CH06BL_13780.
* Mercaptopyruvate => Pyruvate. Mercaptopyruvate + Thioredoxin <=> Hydrogen sulfide + Pyruvate + Thioredoxin disulfide (R03105, EC 2.8.1.2). Catalysed by thiosulfate/3-mercaptopyruvate sulfurtransferase: CH06BL_03270.
* L-Cysteine <=> D-Cysteine (R00903, EC 5.1.1.10). Catalysed by amino-acid racemase: alr-3 (CH06BL_47150).
* L-Cystine => Thiocysteine. L-Cystine + H2O <=> Pyruvate + Ammonia + Thiocysteine (R02408, EC 4.4.1.1). Catalysed by cystathionine gamma-lyase: metB.
* L-Serine => Dehydroalanine. L-Serine <=> Dehydroalanine + H2O (R00590, EC 4.3.1.17). Catalysed by L-serine dehydratase: sdaA (CH06BL_17870), sdaA (CH06BL_28640).
* O-Phospho-L-serine <=> 3-Phosphonooxypyruvate. O-Phospho-L-serine + 2-Oxoglutarate <=> 3-Phosphonooxypyruvate + L-Glutamate (R04173, EC 2.6.1.52). Catalysed by phosphoserine aminotransferase: serC (CH06BL_20320).
* O-Phospho-L-serine => L-Cysteine. O-Phospho-L-serine + Hydrogen sulfide <=> L-Cysteine + Orthophosphate (R07274, EC 2.5.1.47). Catalysed by cysteine synthase: CH06BL_04990, cysK.
* O-Acetyl-L-serine => S-Sulfo-L-cysteine. O-Acetyl-L-serine + Thiosulfate <=> S-Sulfo-L-cysteine + Acetate (R03132, EC 2.5.1.144). Catalysed by S-sulfo-L-cysteine synthase (O-acetyl-L-serine-dependent): cysM (CH06BL_29790).
* L-Methionine S-oxide => L-Methionine. L-Methionine + Thioredoxin disulfide + H2O <=> L-Methionine S-oxide + Thioredoxin (R02025, EC 1.8.4.14). Catalysed by L-methionine (R)-S-oxide reductase: CH06BL_17520, CH06BL_24920.
* (2R)-3-Sulfolactate <=> 3-Sulfopyruvate. (2R)-3-Sulfolactate + NAD+ <=> 3-Sulfopyruvate + NADH + H+ (R07136, EC 1.1.1.37). Catalysed by malate dehydrogenase: mdh (CH06BL_07270).

[Modules complete in this genome]
* Cysteine biosynthesis, serine => cysteine (M00021)
* Methionine degradation (M00035)
* Cysteine biosynthesis, homocysteine + serine => cysteine (M00338)
